GMP biosynthesis in Micromonospora robiginosa

Class: Purine metabolism. Proteins placed by automatic annotation (unreviewed entries).

Sub-pathway: GMP from XMP (L-Gln route)
Step 1 of 1: GMP synthase (glutamine-hydrolyzing) (EC 6.3.5.2). Genes: guaA (H1D33_02490, A0A7L6B744)
  XMP + L-glutamine + ATP + H2O = GMP + L-glutamate + AMP + diphosphate + 2 H(+) [RHEA:11680]
